Biosynthesis of unsaturated fatty acids - Nitrogeniibacter mangrovi
KEGG pathway azq01040
Organism: Nitrogeniibacter mangrovi (Prokaryotes > Bacteria > Betaproteobacteria > Nitrogeniibacter)
The steps and any description are KEGG's general ones. This genome's genes are matched to them by orthology.
Class: Metabolism > Lipid metabolism

## Reactions
- Palmitoyl-CoA => Hexadecanoic acid. Palmitoyl-CoA + H2O <=> CoA + Hexadecanoic acid (R01274, EC 3.1.2.2, 3.1.2.-). Catalysed by acyl-CoA thioesterase I: G3580_09165; acyl-CoA thioesterase: G3580_03220.
- Stearoyl-CoA => Oleoyl-CoA. Stearoyl-CoA + 2 Ferrocytochrome b5 + Oxygen + 2 H+ <=> Oleoyl-CoA + 2 Ferricytochrome b5 + 2 H2O (R02222, EC 1.14.19.1). Catalysed by stearoyl-CoA desaturase (Delta-9 desaturase): G3580_11970.
- Palmitoyl-CoA => Palmitoleoyl-CoA. Palmitoyl-CoA + 2 Ferrocytochrome b5 + Oxygen + 2 H+ <=> Palmitoleoyl-CoA + 2 Ferricytochrome b5 + 2 H2O (R12173, EC 1.14.19.1). Catalysed by stearoyl-CoA desaturase (Delta-9 desaturase): G3580_11970.
